Agmatine biosynthesis in Prunus yedoensis var. nudiflora

Class: Amine and polyamine biosynthesis. Proteins placed by automatic annotation (unreviewed entries).

Sub-pathway: agmatine from L-arginine
Step 1 of 1: arginine decarboxylase (EC 4.1.1.19). Genes: Pyn_01068 (A0A314UFV8), Pyn_35027 (A0A314USF3)
  L-arginine + H(+) = agmatine + CO2 [RHEA:17641]
